# Fatty acid biosynthesis - Rathayibacter oskolensis
KEGG pathway roe00061
Organism: Rathayibacter oskolensis (Prokaryotes > Bacteria > Actinomycetota > Rathayibacter)
Derived from the reference map by orthology, which does not show that the pathway is active here.
Class: Metabolism > Lipid metabolism

[Reactions]
- Acetoacetyl-[acp] <=> (3R)-3-Hydroxybutanoyl-[acyl-carrier protein]. (3R)-3-Hydroxybutanoyl-[acyl-carrier protein] + NADP+ <=> Acetoacetyl-[acp] + NADPH + H+ (R04533, EC 1.1.1.100). Catalysed by 3-oxoacyl-[acyl-carrier protein] reductase: Q0F99_09735, Q0F99_17520.
- 3-Oxohexanoyl-[acp] <=> (3R)-3-Hydroxyhexanoyl-[acyl-carrier protein]. (3R)-3-Hydroxyhexanoyl-[acyl-carrier protein] + NADP+ <=> 3-Oxohexanoyl-[acp] + NADPH + H+ (R04953, EC 1.1.1.100). Catalysed by 3-oxoacyl-[acyl-carrier protein] reductase: Q0F99_09735, Q0F99_17520.
- 3-Oxooctanoyl-[acp] <=> (3R)-3-Hydroxyoctanoyl-[acyl-carrier protein]. (3R)-3-Hydroxyoctanoyl-[acyl-carrier protein] + NADP+ <=> 3-Oxooctanoyl-[acp] + NADPH + H+ (R04536, EC 1.1.1.100). Catalysed by 3-oxoacyl-[acyl-carrier protein] reductase: Q0F99_09735, Q0F99_17520.
- 3-Oxodecanoyl-[acp] <=> (3R)-3-Hydroxydecanoyl-[acyl-carrier protein]. (3R)-3-Hydroxydecanoyl-[acyl-carrier protein] + NADP+ <=> 3-Oxodecanoyl-[acp] + NADPH (R04534, EC 1.1.1.100). Catalysed by 3-oxoacyl-[acyl-carrier protein] reductase: Q0F99_09735, Q0F99_17520.
- 3-Oxododecanoyl-[acp] <=> (3R)-3-Hydroxydodecanoyl-[acyl-carrier protein]. (3R)-3-Hydroxydodecanoyl-[acyl-carrier protein] + NADP+ <=> 3-Oxododecanoyl-[acp] + NADPH + H+ (R04964, EC 1.1.1.100). Catalysed by 3-oxoacyl-[acyl-carrier protein] reductase: Q0F99_09735, Q0F99_17520.
- 3-Oxotetradecanoyl-[acp] <=> (3R)-3-Hydroxytetradecanoyl-[acyl-carrier protein]. (3R)-3-Hydroxytetradecanoyl-[acyl-carrier protein] + NADP+ <=> 3-Oxotetradecanoyl-[acp] + NADPH + H+ (R04566, EC 1.1.1.100). Catalysed by 3-oxoacyl-[acyl-carrier protein] reductase: Q0F99_09735, Q0F99_17520.
- 3-Oxohexadecanoyl-[acp] <=> (3R)-3-Hydroxypalmitoyl-[acyl-carrier protein]. (3R)-3-Hydroxypalmitoyl-[acyl-carrier protein] + NADP+ <=> 3-Oxohexadecanoyl-[acp] + NADPH + H+ (R04543, EC 1.1.1.100). Catalysed by 3-oxoacyl-[acyl-carrier protein] reductase: Q0F99_09735, Q0F99_17520.
- Acetyl-CoA <=> Malonyl-CoA. ATP + Acetyl-CoA + HCO3- <=> ADP + Orthophosphate + Malonyl-CoA (R00742, EC 6.4.1.2). Catalysed by acetyl-CoA carboxylase, biotin carboxylase subunit: Q0F99_17930.
- Acetyl-CoA + Malonyl-[acyl-carrier protein] => Acetoacetyl-[acp]. Acetyl-CoA + Malonyl-[acyl-carrier protein] <=> Acetoacetyl-[acp] + CoA + CO2 (R10707, EC 2.3.1.180). Catalysed by 3-oxoacyl-[acyl-carrier-protein] synthase III: Q0F99_19840.
- Hexadecanoic acid => Palmitoyl-CoA. ATP + Hexadecanoic acid + CoA <=> AMP + Palmitoyl-CoA + Diphosphate (R01280, EC 6.2.1.3). Catalysed by long-chain-fatty-acid---CoA ligase: Q0F99_02420.
- 3-Oxoacyl-[acyl-carrier protein] <=> (3R)-3-Hydroxyacyl-[acyl-carrier protein]. (3R)-3-Hydroxyacyl-[acyl-carrier protein] + NADP+ <=> 3-Oxoacyl-[acyl-carrier protein] + NADPH + H+ (R02767, EC 1.1.1.100). Catalysed by 3-oxoacyl-[acyl-carrier protein] reductase: Q0F99_09735, Q0F99_17520.
- 3-Oxostearoyl-[acp] <=> (3R)-3-Hydroxyoctadecanoyl-[acyl-carrier protein]. 3-Oxostearoyl-[acp] + NADPH + H+ <=> (3R)-3-Hydroxyoctadecanoyl-[acyl-carrier protein] + NADP+ (R07763, EC 1.1.1.100). Catalysed by 3-oxoacyl-[acyl-carrier protein] reductase: Q0F99_09735, Q0F99_17520.
- Long-chain fatty acid => Long-chain acyl-CoA. ATP + Long-chain fatty acid + CoA <=> AMP + Diphosphate + Long-chain acyl-CoA (R00390, EC 6.2.1.3). Catalysed by long-chain-fatty-acid---CoA ligase: Q0F99_02420.

[Other genes on the map]
- Q0F99_19845: acyl carrier protein [K02078]

[Modules complete in this genome]
- beta-Oxidation, acyl-CoA synthesis (M00086)
